Organism: Zea mays

Receptors in cell-cell communication lists:
- A0A1D6ES24: listed by PlantPhoneDB; from orthologs
- A0A1D6N371: listed by PlantPhoneDB; from orthologs
- A0A3L6DCL9: listed by PlantPhoneDB; from orthologs
- A0A3L6E154: listed by PlantPhoneDB; from orthologs
- A0A3L6E382: listed by PlantPhoneDB; from orthologs
- A0A3L6EGJ2: listed by PlantPhoneDB; from orthologs
- A0A3L6FJE9: listed by PlantPhoneDB; from orthologs
- A0A3L6G485: listed by PlantPhoneDB; from orthologs
- B6SST3: listed by PlantPhoneDB; from orthologs
- B6ST53: listed by PlantPhoneDB; from orthologs
- B6TEY9: listed by PlantPhoneDB; from orthologs
- Bk2L4: listed by PlantPhoneDB; from orthologs
- C4JBD1: listed by PlantPhoneDB; from orthologs
- K7VD92: listed by PlantPhoneDB; from orthologs
- LOC100281204: listed by PlantPhoneDB; from orthologs
- LOC103650852: listed by PlantPhoneDB; from orthologs

Ligand: Q1EPX7